Organism: Providencia rustigianii DSM 4541. Proteins placed by automatic annotation (unreviewed entries).

Other members. Genes: PROVRUST_08044 (D1P724)

Pathway: alginate biosynthesis (glycan biosynthesis) in Providencia rustigianii DSM 4541.
